Amino sugar and nucleotide sugar metabolism in Xanthomonas axonopodis Xac29-1
Subsystem of Path2Models BMID000000142062, a genome-scale metabolic model of Xanthomonas axonopodis Xac29-1. It holds 26 reactions and 29 genes.
The model assigns no subsystems; reactions are grouped by the KEGG pathway of their KEGG reaction, so a group may be only a fragment of its pathway. Arrows are two-way because the pipeline did not curate directions.

1. UTP:alpha-D-glucose-1-phosphate uridylyltransferase, EC 2.7.7.9
   H(+) + diphosphate(3-) + UDP-D-glucose(2-) ⇌ H(+) + UTP (3-) + alpha-D-glucose 1-phosphate(2-)  (intracellular)
   Genes: XAC29_11625

2. alpha-D-Glucose 1-phosphate 1,6-phosphomutase, EC 5.4.2.10, 5.4.2.2, 5.4.2.5, 5.4.2.6, 5.4.2.8
   alpha-D-glucose 6-phosphate(2-) ⇌ alpha-D-glucose 1-phosphate(2-)  (intracellular)
   Genes: XAC29_18220 or XAC29_19845

3. UTP:N-acetyl-alpha-D-glucosamine-1-phosphate uridylyltransferase, EC 2.7.7.23
   H(+) + diphosphate(3-) + UDP-N-acetyl-alpha-D-glucosamine(2-) ⇌ H(+) + UTP (3-) + N-acetyl-alpha-D-glucosamine 1-phosphate(2-)  (intracellular)
   Genes: XAC29_18555

4. Acetyl-CoA:D-glucosamine-1-phosphate N-acetyltransferase, EC 2.3.1.157
   H(+) + CoA + N-acetyl-alpha-D-glucosamine 1-phosphate(2-) ⇌ acetyl-CoA(4-) + alpha-D-glucosamine 1-phosphate(1-)  (intracellular)
   Genes: XAC29_18555

5. acetyl-CoA:D-glucosamine-6-phosphate N-acetyltransferase, EC 2.3.1.4
   H(+) + CoA + N-acetyl-D-glucosamine 6-phosphate ⇌ acetyl-CoA(4-) + 2-ammonio-2-deoxy-D-glucopyranose 6-phosphate(1-)  (intracellular)
   Genes: XAC29_03635

6. L-glutamine:D-fructose-6-phosphate isomerase (deaminating), EC 2.6.1.16
   L-glutamine zwitterion + beta-D-fructofuranose 6-phosphate(2-) ⇌ 2-ammonio-2-deoxy-D-glucopyranose 6-phosphate(1-) + L-glutamate  (intracellular)
   Genes: XAC29_03630 or XAC29_18520

7. N-Acetyl-D-glucosamine-6-phosphate amidohydrolase, EC 3.5.1.25
   H2O + N-acetyl-D-glucosamine 6-phosphate ⇌ acetate + 2-ammonio-2-deoxy-D-glucopyranose 6-phosphate(1-)  (intracellular)
   Genes: XAC29_03635

8. D-Glucosamine 1-phosphate 1,6-phosphomutase, EC 5.4.2.10, 5.4.2.2
   alpha-D-glucosamine 1-phosphate(1-) ⇌ 2-ammonio-2-deoxy-D-glucopyranose 6-phosphate(1-)  (intracellular)
   Genes: XAC29_13835

9. D-glucosamine-6-phosphate aminohydrolase (ketol isomerizing), EC 3.5.99.6
   H2O + 2-ammonio-2-deoxy-D-glucopyranose 6-phosphate(1-) ⇌ NH4(+) + beta-D-fructofuranose 6-phosphate(2-)  (intracellular)
   Genes: XAC29_03630 or XAC29_18520

10. alpha-D-Glucose 6-phosphate ketol-isomerase, EC 5.3.1.9
   beta-D-fructofuranose 6-phosphate(2-) ⇌ alpha-D-glucose 6-phosphate(2-)  (intracellular)
   Genes: XAC29_08985

11. ATP:alpha-D-glucose 6-phosphotransferase, EC 2.7.1.1, 2.7.1.2
   H(+) + alpha-D-glucose 6-phosphate(2-) + ADP ⇌ ATP + alpha-D-glucose  (intracellular)
   Genes: XAC29_10465 or XAC29_15615 or XAC29_15875

12. Polyphosphate:D-glucose 6-phosphotransferase, EC 2.7.1.63
   an oligophosphate + alpha-D-glucose ⇌ an oligophosphate + alpha-D-glucose 6-phosphate(2-)  (intracellular)
   Genes: XAC29_10465 or XAC29_15615 or XAC29_15875

13. ATP:D-fructose 6-phosphotransferase, EC 2.7.1.1, 2.7.1.4
   H(+) + ADP + beta-D-fructofuranose 6-phosphate(2-) ⇌ beta-D-fructofuranose + ATP  (intracellular)
   Genes: XAC29_07855

14. D-mannose 6-phosphate 1,6-phosphomutase, EC 5.4.2.8
   alpha-D-mannose 1-phosphate(2-) ⇌ D-mannopyranose 6-phosphate(2-)  (intracellular)
   Genes: XAC29_18220 or XAC29_19845

15. UDP-glucose 4-epimerase, EC 5.1.3.2
   UDP-D-glucose(2-) ⇌ UDP-alpha-D-galactose  (intracellular)
   Genes: XAC29_00270 or XAC29_19005

16. UDP-glucuronate 4-epimerase, EC 5.1.3.6
   UDP-alpha-D-galacturonate ⇌ UDP-alpha-D-glucuronate(3-)  (intracellular)
   Genes: XAC29_19825

17. UDP-glucose:NAD+ 6-oxidoreductase, EC 1.1.1.22
   H2O + UDP-D-glucose(2-) + 2 NAD(+) ⇌ 3 H(+) + 2 NADH(2-) + UDP-alpha-D-glucuronate(3-)  (intracellular)
   Genes: XAC29_07825 or XAC29_18230

18. UDP-N-acetylmuramate:NADP+ oxidoreductase, EC 1.1.1.158
   H(+) + NADH(2-) + UDP-N-acetyl-3-O-(1-carboxylatovinyl)-alpha-D-glucosamine ⇌ UDP-N-acetyl-alpha-D-muramate + NAD(+)  (intracellular)
   Genes: XAC29_09065

19. R06894, EC 1.1.1.-
   H2O + 2 NAD(+) + UDP-N-acetyl-alpha-D-galactosamine ⇌ 2 H(+) + H(+) + 2 NADH(2-) + UDP-N-2-acetamido-2-deoxy-alpha-D-glucuronate  (intracellular)
   Genes: XAC29_10640

20. UDP-N-acetylmuramate:NADP+ oxidoreductase, EC 1.1.1.158
   H(+) + UDP-N-acetyl-3-O-(1-carboxylatovinyl)-alpha-D-glucosamine + NADPH ⇌ NADP(+) + UDP-N-acetyl-alpha-D-muramate  (intracellular)
   Genes: XAC29_09065

21. UDP-N-acetyl-D-glucosamine 2-epimerase, EC 3.2.1.-, 3.2.1.183, 5.1.3.14
   H2O + UDP-N-acetyl-alpha-D-glucosamine(2-) ⇌ H(+) + UDP + N-acetyl-alpha-D-mannosamine  (intracellular)
   Genes: XAC29_00220

22. UDP-N-acetyl-D-glucosamine 2-epimerase, EC 5.1.3.14
   UDP-N-acetyl-alpha-D-glucosamine(2-) ⇌ UDP-N-acetyl-alpha-D-mannosamine  (intracellular)
   Genes: XAC29_00220

23. Phosphoenolpyruvate:UDP-N-acetyl-D-glucosamine 1-carboxyvinyl-transferase, EC 2.5.1.7
   UDP-N-acetyl-alpha-D-glucosamine(2-) + phosphoenolpyruvate ⇌ UDP-N-acetyl-3-O-(1-carboxylatovinyl)-alpha-D-glucosamine + phosphate  (intracellular)
   Genes: XAC29_15075

24. chitobiose N-acetylglucosaminohydrolase, EC 3.2.1.52
   N,N'-diacetylchitobiose + H2O ⇌ 2 N-acetyl-D-glucosamine  (intracellular)
   Genes: XAC29_06725 or XAC29_15635

25. D-xylose xylohydrolase, EC 3.2.1.37
   H2O + 1,4-beta-D-Xylan ⇌ D-xylose + 1,4-beta-D-Xylan  (intracellular)
   Genes: XAC29_06405 or XAC29_20440 or XAC29_21070 or XAC29_21340

26. alpha-L-arabinan arabinofuranohydrolase, EC 3.2.1.55
   H2O + Arabinan ⇌ L-arabinopyranose + Arabinan  (intracellular)
   Genes: XAC29_06405 or XAC29_06465 or XAC29_21340

Genes: XAC29_08985, XAC29_18220, XAC29_19845, XAC29_10465, XAC29_15615, XAC29_15875, XAC29_11625, XAC29_07825, XAC29_18230, XAC29_07855, XAC29_00270, XAC29_19005, XAC29_03630, XAC29_18520, XAC29_06405, XAC29_20440, XAC29_21070, XAC29_21340, XAC29_19825, XAC29_18555, XAC29_00220, XAC29_03635, XAC29_13835, XAC29_15075, XAC29_09065, XAC29_06725, XAC29_15635, XAC29_10640, XAC29_06465